Organism: Monopterus albus. Proteins placed by automatic annotation (unreviewed entries).

Sub-pathway: (S)-dihydroorotate from bicarbonate
Step 2 of 3: aspartate carbamoyltransferase (EC 2.1.3.2); carbamoyl-phosphate synthase (glutamine-hydrolyzing) (EC 6.3.5.5); dihydroorotase (EC 3.5.2.3); carbamoyl-phosphate synthase (ammonia) (EC 6.3.4.16); glutaminase (EC 3.5.1.2). Genes: ENSMALG00000004363.1 (A0A3Q3IMZ5)
  carbamoyl phosphate + L-aspartate = N-carbamoyl-L-aspartate + phosphate + H(+) [RHEA:20013]
  hydrogencarbonate + L-glutamine + 2 ATP + H2O = carbamoyl phosphate + L-glutamate + 2 ADP + phosphate + 2 H(+) [RHEA:18633]
  (S)-dihydroorotate + H2O = N-carbamoyl-L-aspartate + H(+) [RHEA:24296]
  hydrogencarbonate + NH4(+) + 2 ATP = carbamoyl phosphate + 2 ADP + phosphate + 2 H(+) [RHEA:18029]
  L-glutamine + H2O = L-glutamate + NH4(+) [RHEA:15889]

Sub-pathway: orotate from (S)-dihydroorotate (quinone route)
Step 1 of 1: dihydroorotate dehydrogenase (quinone) (EC 1.3.5.2). Genes: ENSMALG00000017100.1 (A0A3Q3K7U6)
  (S)-dihydroorotate + a quinone = orotate + a quinol [RHEA:30187]

Sub-pathway: UMP from orotate
Step 2 of 2: orotidine-5'-phosphate decarboxylase (EC 4.1.1.23); orotate phosphoribosyltransferase (EC 2.4.2.10). Genes: ENSMALG00000012262.1 (A0A3Q3JEJ3)
  orotidine 5'-phosphate + H(+) = UMP + CO2 [RHEA:11596]
  orotidine 5'-phosphate + diphosphate = orotate + 5-phospho-alpha-D-ribose 1-diphosphate [RHEA:10380]

Pathway: UMP biosynthesis via de novo pathway (pyrimidine metabolism) in Monopterus albus.
